Organism: Chenopodium quinoa
Source: MapMan bin assignment (PLAZA 5.0)

Classical (2):
- AUR62004668
- AUR62023587

Subgroup 2 (2):
AUR62039249, LOC110684288

Subgroup 3 (2):
LOC110735485, AUR62017076

Atypical (6):
- AUR62012767
- AUR62015124
- AUR62006658
- AUR62021891
- LOC110701956 (probable tyrosine-protein phosphatase At1g05000)
- LOC110736424 (probable tyrosine-protein phosphatase At1g05000)

MapMan bin: Protein modification > phosphorylation > protein tyrosine phosphatase (PTP) superfamily
Identifier: 18.4.24
Parent bin: Protein modification > phosphorylation
Child terms with annotated genes: Protein modification > phosphorylation > protein tyrosine phosphatase (PTP) superfamily > classical PTP phosphatase (2); Protein modification > phosphorylation > protein tyrosine phosphatase (PTP) superfamily > PTP phosphatase (LMW) (2); Protein modification > phosphorylation > protein tyrosine phosphatase (PTP) superfamily > PTP phosphatase (SSU72) (2); Protein modification > phosphorylation > protein tyrosine phosphatase (PTP) superfamily > atypical PTP phosphatase (PFA-DSP) (6)
